Organism: Nocardioides zeae. Proteins placed by automatic annotation (unreviewed entries).

Sub-pathway: spermidine from putrescine
Step 1 of 1: spermidine synthase (EC 2.5.1.16). Genes: speE (G3T38_12915, A0A6P0HLK8)
  S-adenosyl 3-(methylsulfanyl)propylamine + putrescine = S-methyl-5'-thioadenosine + spermidine + H(+) [RHEA:12721]

Pathway: spermidine biosynthesis (amine and polyamine biosynthesis) in Nocardioides zeae.
